Clusters of the STRING functional association network
Organism: Mesocricetus auratus

Mixed, incl. Dense core granule lumen, and Vacuolar-sorting-associated 13 protein C-terminal: Mrgprg, Dnajc13, ENSMAUP00000008182, Vps13a, Vps13c, Vps13b, Lgals12, LOC106022939, Cfap157, Tmem134, Atp13a2
Dense core granule lumen, and Galectin: ENSMAUP00000008182, Vps13a, Vps13b, Lgals12, LOC106022939
Protein furry/Tao3/Mor2, and Negative regulation of tubulin deacetylation: ENSMAUP00000007006, Fryl, ENSMAUP00000012699, Fry, Kiaa0930
Mixed, incl. Zinc ion transport, and Copper ion transport: Mt3, Slc31a1, Atp8b2, CUNHXorf21, Slc39a12, Slc30a7, LOC101841692, Slc39a4, Slc30a3, Slc30a10, Tm9sf2, Heph, Slc39a13, Zswim8, Slc39a5, Hamp, Slc39a9, Slc30a5, Cp, Slc39a6, Atox1, Mt4, Slc40a1, Cutal, Slc15a3, Zbtb44, Mt2a, Slc15a4, Slc30a6, Slc30a2, Mfge8, Slc39a8, Slc39a7, Ccs, Ecm1, Cuta, Rbms3, Atp7b, Slc30a4, Cutc, Slc15a2, ENSMAUP00000019044, Slc30a9, Rs1, Slc39a1, ENSMAUP00000020170, Slc39a14, Slc39a10, Slc15a1, Slc39a11, Atp7a, Sdr39u1, Slc30a1, Slc39a3
Zinc ion transport, and Copper ion transport: Mt3, Slc31a1, Atp8b2, Slc39a12, Slc30a7, LOC101841692, Slc39a4, Slc30a3, Slc30a10, Heph, Slc39a13, Slc39a5, Hamp, Slc39a9, Slc30a5, Cp, Slc39a6, Atox1, Mt4, Slc40a1, Cutal, Mt2a, Slc30a6, Slc30a2, Mfge8, Slc39a8, Slc39a7, Ccs, Cuta, Atp7b, Slc30a4, Cutc, ENSMAUP00000019044, Slc30a9, Rs1, Slc39a1, ENSMAUP00000020170, Slc39a14, Slc39a10, Slc39a11, Atp7a, Sdr39u1, Slc30a1, Slc39a3
Zinc ion transmembrane transporter activity: Slc39a12, Slc30a7, LOC101841692, Slc39a4, Slc30a10, Slc39a13, Slc39a5, Slc39a9, Slc30a5, Slc39a6, Slc30a6, Slc30a2, Slc39a7, Slc30a4, Slc30a9, Slc39a1, Slc39a14, Slc39a10, Slc39a11, Slc30a1, Slc39a3
Zinc ion transmembrane transporter activity: Slc30a7, Slc39a4, Slc30a10, Slc39a13, Slc39a9, Slc30a5, Slc30a6, Slc30a2, Slc39a7, Slc30a4, Slc30a9, Slc39a1, Slc39a14, Slc39a11, Slc30a1
Cation efflux family, and Zinc/iron permease: Slc30a7, Slc39a13, Slc39a9, Slc30a5, Slc30a6, Slc39a7, Slc30a4, Slc30a9, Slc39a11, Slc30a1
Cation efflux family, and Zinc/iron permease: Slc30a7, Slc39a13, Slc30a4, Slc30a9, Slc39a11
Zinc efflux and compartmentalization by the SLC30 family, and ZIP Zinc transporter: Slc39a9, Slc30a5, Slc30a6, Slc39a7, Slc30a1
Deoxyribonuclease I, and Zinc finger, TRAF-type: Rnf151, Tesk2, Dnase1l3, Trafd1, Pdzrn4, Dnase1l2
Copper ion transport, and Metallothioneins bind metals: Mt3, Slc31a1, Heph, Hamp, Cp, Atox1, Mt4, Slc40a1, Mt2a, Mfge8, Ccs, Atp7b, ENSMAUP00000019044, Rs1, ENSMAUP00000020170, Atp7a
Heavy-metal-associated domain, and Metallothioneins bind metals: Mt3, Slc31a1, Atox1, Mt4, Mt2a, Ccs, Atp7b, ENSMAUP00000019044, Rs1, Atp7a
Heavy-metal-associated domain: Slc31a1, Atox1, Ccs, Atp7b, Atp7a
Multicopper oxidase, and Regulation of transcription from RNA polymerase II promoter in response to iron: Heph, Hamp, Cp, Slc40a1, Mfge8, ENSMAUP00000020170
Mixed, incl. Dipeptide transmembrane transporter activity, and Regulation of toll-like receptor 8 signaling pathway: CUNHXorf21, Tm9sf2, Zswim8, Slc15a3, Zbtb44, Slc15a4, Ecm1, Rbms3, Slc15a2, Slc15a1
Peptide:proton symporter activity, and Positive regulation of miRNA catabolic process: Zswim8, Zbtb44, Ecm1, Slc15a2, Slc15a1
Peptidoglycan transmembrane transporter activity, and Regulation of toll-like receptor 8 signaling pathway: CUNHXorf21, Tm9sf2, Slc15a3, Slc15a4, Rbms3
Mixed, incl. TRAM domain, and Sequestering of zinc ion: LOC110340020, LOC101832001, Slc30a8, Cdc123, Cdkal1
Ferritin-like domain, and Nuclear coactivator: Ccdc6, Ftl, Ncoa4, Sh3d19, ENSMAUP00000012618, Fth1, ENSMAUP00000015122, ENSMAUP00000018818, Ftmt, Clint1, ENSMAUP00000022726
Ferritin-like domain: Ftl, Ncoa4, Fth1, ENSMAUP00000015122, ENSMAUP00000018818
Symport, and Sodium/solute symporter: Slc6a14, Slc6a13, Slc6a2, Slc5a12, Pdzd11, Slc20a2, Slc6a18, Slc6a11, Slc5a6, Slc1a2, Slc6a17, Slc5a2, Slc1a1, Slc13a5, Cltrn, Slc6a7, Slc1a3, Slc1a6, Ces1a, LOC101841340, LOC101825615, Slc6a4, Slc6a9, Rtn4rl1, Slc6a5, Slc26a2, Slc5a10, Slc5a1, Slc6a12, Slc6a8, Slc1a5, Slc15a5, Slc20a1, Slc6a15, Slc13a4, Slc1a4, Slc5a4a, Pdzk1ip1, Tmem174, Slc1a7, Slc13a3, Slc13a2, Slc13a1, Slc6a1
Symport, and Citrate transporter: Slc6a14, Slc6a13, Slc6a2, Slc20a2, Slc6a18, Slc6a11, Slc1a2, Slc6a17, Slc1a1, Slc13a5, Cltrn, Slc6a7, Slc1a3, Slc1a6, LOC101825615, Slc6a4, Slc6a9, Rtn4rl1, Slc6a5, Slc26a2, Slc6a12, Slc6a8, Slc1a5, Slc15a5, Slc20a1, Slc6a15, Slc13a4, Slc1a4, Slc1a7, Slc13a3, Slc13a2, Slc13a1, Slc6a1
Symport: Slc6a14, Slc6a13, Slc6a2, Slc6a18, Slc6a11, Slc1a2, Slc6a17, Slc1a1, Cltrn, Slc6a7, Slc1a3, Slc1a6, LOC101825615, Slc6a4, Slc6a9, Rtn4rl1, Slc6a5, Slc6a12, Slc6a8, Slc1a5, Slc6a15, Slc1a7, Slc6a1
Symport: Slc6a14, Slc6a13, Slc6a2, Slc6a18, Slc6a11, Slc1a2, Slc1a1, Cltrn, Slc6a7, Slc1a3, Slc1a6, Slc6a4, Slc6a9, Slc6a5, Slc6a12, Slc1a5, Slc1a7, Slc6a1
Amino acid:sodium symporter activity: Slc6a13, Slc6a2, Slc6a11, Slc1a2, Slc1a1, Slc6a7, Slc1a3, Slc1a6, Slc6a4, Slc6a5, Slc6a12, Slc1a7, Slc6a1
Glutamate:sodium symporter activity: Slc1a2, Slc1a1, Slc1a3, Slc1a6, Slc1a7, Slc6a1
Citrate transporter, and Phosphate transport: Slc20a2, Slc20a1, Slc13a4, Slc1a4, Slc13a3, Slc13a2
Tubulin/FtsZ-like, C-terminal domain, and Neuronal migration protein doublecortin, chordata: Tubb1, LOC101831620, Tubb3, Dclk1, Tuba4a, Tuba8, Dclk1-2, Dcx, Tubb4a, Tubb, ENSMAUP00000023426
Sodium/solute symporter, and PDZK1-interacting protein 1/SMIM24: Slc5a12, Pdzd11, Slc5a6, Slc5a2, Ces1a, LOC101841340, Slc5a10, Slc5a1, Slc5a4a, Pdzk1ip1, Tmem174
Glucose:sodium symporter activity, and PDZK1-interacting protein 1/SMIM24: Slc5a2, Ces1a, LOC101841340, Slc5a1, Slc5a4a, Pdzk1ip1
Mostly uncharacterized, incl. SH3-binding 5, and Proline-rich protein 15: Btnl9, Ofcc1, Fndc9, Fam71b, Olfr986, Sh3bp5l, Sap25, Znf672, Klhdc7a, Olfr222, Tmem125, Prr15, Misp, 1700019N19Rik, Tex28, Thap2, Gm11437, Ncmap, Lnp1, Znf496, Cdh18, Olfr56, Tmem215, LOC106022533, Prr7, Hmgn3
Mostly uncharacterized, incl. SH3-binding 5, and Peripheral nervous system myelin formation: Ofcc1, Fndc9, Fam71b, Olfr986, Sh3bp5l, Znf672, Klhdc7a, Tmem125, 1700019N19Rik, Tex28, Thap2, Ncmap, Lnp1, Cdh18, Tmem215
Mixed, incl. SH3-binding 5, and Predicted transmembrane and coiled-coil 2 protein: Ofcc1, Sh3bp5l, Znf672, Tex28, Thap2, Lnp1, Cdh18, Tmem215
Toll/interleukin-1 receptor homology (TIR) domain: Tlr1, Tlr2, Tlr8, Tlr6, Myd88, Tlr5, Tirap, Tlr4, Cd14, Ly96, Tlr9, Tlr7, Ticam2, Unc93b1, Ticam1, Tlr11, Tlr3
Mixed, incl. Peripheral nervous system myelin formation, and Protein of unknown function (DUF3699): Fam71b, Klhdc7a, Tmem125, 1700019N19Rik, Ncmap
Mostly uncharacterized, incl. Proline-rich protein 15, and MISP/MISP3: Btnl9, Sap25, Olfr222, Prr15, Misp, Gm11437, Znf496, Olfr56, LOC106022533, Prr7, Hmgn3
Mixed, incl. MISP/MISP3, and SCAN domain: Sap25, Olfr222, Misp, Gm11437, Znf496, LOC106022533
Toll-like receptor, and TRIF-mediated programmed cell death: Tlr1, Tlr2, Myd88, Tlr5, Tirap, Tlr4, Ly96, Tlr9, Ticam2, Ticam1, Tlr3
Mixed, incl. Proline-rich protein 15, and High mobility group protein HMGN: Btnl9, Prr15, Olfr56, Prr7, Hmgn3
